Putrescine degradation in Phyllostomus discolor

Class: Amine and polyamine degradation. Proteins placed by automatic annotation (unreviewed entries).

Sub-pathway: N-acetylputrescine from putrescine
Step 1 of 1: diamine N-acetyltransferase (EC 2.3.1.57). Genes: SAT1 (A0A7E6CZ33)
  an alkane-alpha,omega-diamine + acetyl-CoA = an N-acetylalkane-alpha,omega-diamine + CoA + H(+) [RHEA:11116]
  spermidine + acetyl-CoA = N(1)-acetylspermidine + CoA + H(+) [RHEA:28150]
  spermine + acetyl-CoA = N(1)-acetylspermine + CoA + H(+) [RHEA:33099]
Step 1 of 1: diamine N-acetyltransferase (EC 2.3.1.57). Genes: SAT1 (A0A6J2MFG1)
  an alkane-alpha,omega-diamine + acetyl-CoA = an N-acetylalkane-alpha,omega-diamine + CoA + H(+) [RHEA:11116]
  spermine + acetyl-CoA = N(1)-acetylspermine + CoA + H(+) [RHEA:33099]
  spermidine + acetyl-CoA = N(1)-acetylspermidine + CoA + H(+) [RHEA:28150]
